PRPF4
Organism: Homo sapiens
Evidence: text mining, prediction, high-throughput screens or automatic expansion of pathway diagrams; not curated as such by hand
Identifier: O43172
Protein name: U4/U6 small nuclear ribonucleoprotein Prp4

Text-mined or predicted regulation:
1. Transcription factors without a cited paper, each regulates transcription of PRPF4: EGR1 [ENCODE-proximal]; ETS1, SPI1 [PAZAR, DoRothEA confidence D]; NR2C2 [ReMap, DoRothEA confidence D]